One subsystem of 2060068.4 (emmamglass/ProbioticsAndWomensHealth), a genome-scale metabolic model of Chimaeribacter coloradensis: 11 reactions and 17 genes.
The model file names no subsystems; reactions are grouped by the subsystem or pathway that their identifiers have in BiGG, VMH, KEGG or MetaCyc, so a group may be only a fragment of its pathway.
The model names genes by KEGG entries, such as por:APT59_14450. These are probably homologs, not this organism's own genes.

reaction | equation | compartment | EC | gene rule | PMID
L-Gulono-1,4-lactone lactonohydrolase | L-Gulonolactone + H2O <-> Gulonate + H+ | cytosol | 3.1.1.17, 3.1.1.25 | por:APT59_14450 | -
D-galactarate hydro-lyase | D-Mucic acid -> H2O + 5-Dehydro-4-deoxy-D-glucarate | cytosol | 4.2.1.42 | pagc:BEE12_02915 | -
D-Glucarate hydro-lyase | D-Glucarate <-> 5-Dehydro-4-deoxy-D-glucarate + H2O | cytosol | 4.2.1.40 | srz:AXX16_4355 | -
5-Dehydro-4-deoxy-D-glucarate tartronate-semialdehyde-lyase | 5-Dehydro-4-deoxy-D-glucarate <-> Pyruvate + Tartronate semialdehyde | cytosol | 4.1.2.20 | srl:SOD_c06610 | -
rxn02346 | Pyruvate + Tartronate semialdehyde <-> 2-Dehydro-3-deoxy-D-glucarate | cytosol | 4.1.2.20 | srl:SOD_c06610 | -
D-glucarate hydro-lyase | D-Glucarate <-> 2-Dehydro-3-deoxy-D-glucarate + H2O | cytosol | 4.2.1.40 | srz:AXX16_4355 | -
D-Glucuronolactone:NAD+ oxidoreductase | Glucurone + 2 H2O + NAD <-> NADH + 3 H+ + D-Glucarate | cytosol | 1.2.1.3 | gqu:AWC35_03900 or sld:T261_0279 or epe:CI789_18740 | -
rxn07486 | L-Ascorbate + Protein N-pros-phosphohistidine <-> L-Ascorbate 6-phosphate + Protein histidine | cytosol | 2.7.1.69 | sbg:SBG_3828 or bcir:C2I06_15950 or bng:EH206_01780 or jpo:G7058_03720 or hpar:AL518_05860 | -
L-ascorbate 6-phosphate lactonase | L-Ascorbate 6-phosphate + H2O <-> 3-keto-L-gulonate-6-phosphate | cytosol | 3.1.1.- | ror:RORB6_16620 or saci:Sinac_5692 | -
L-Galactose:Nad+ 1-Oxidoreductase | L-Galactose + NAD <-> L-Galactono-1,4-lactone + NADH + H+ | cytosol | 1.1.1.122, 1.1.1.316 | abas:ACPOL_4023 or bri:FDF13_08190 | -
L-Arabinono-1,4-lactone lactonohydrolase | L-Arabinono-1,4-lactone + H2O <-> L-Arabinonate + H+ | cytosol | 3.1.1.15 | rin:ACS15_3037 | -

Subsystem: Ascorbate and aldarate metabolism